1-deoxy-D-xylulose 5-phosphate biosynthesis in Allostigmatella erecta

Class: Metabolic intermediate biosynthesis. Proteins placed by automatic annotation (unreviewed entries).

Sub-pathway: 1-deoxy-D-xylulose 5-phosphate from D-glyceraldehyde 3-phosphate and pyruvate
Step 1 of 1: 1-deoxy-D-xylulose-5-phosphate synthase (EC 2.2.1.7). Genes: dxs (SAMN05443639_109106, A0A1I0K459)
  D-glyceraldehyde 3-phosphate + pyruvate + H(+) = 1-deoxy-D-xylulose 5-phosphate + CO2 [RHEA:12605]
